L-asparagine biosynthesis in Octopus sinensis

Class: Amino-acid biosynthesis. Proteins placed by automatic annotation (unreviewed entries).

Other members. Genes: LOC115218641 (A0A6P7T169)
